A KEGG organism pathway
Organism: Kosakonia radicincitans (Prokaryotes > Bacteria > Enterobacteria > Kosakonia)
Genes are placed on KEGG's reference pathway by orthology. The organism may not use every step.

Reaction sequence 1:
1. Phosphatidate => CDP-diacylglycerol. CTP + Phosphatidate <=> Diphosphate + CDP-diacylglycerol (R01799, EC 2.7.7.41). Catalysed by phosphatidate cytidylyltransferase: cdsA (A3780_03095).
2. CDP-diacylglycerol => Phosphatidylserine. CDP-diacylglycerol + L-Serine <=> CMP + Phosphatidylserine (R01800, EC 2.7.8.8). Catalysed by CDP-diacylglycerol---serine O-phosphatidyltransferase: pssA (A3780_17435).
3. Phosphatidylserine => Phosphatidylethanolamine. Phosphatidylserine <=> Phosphatidylethanolamine + CO2 (R02055, EC 4.1.1.65). Catalysed by phosphatidylserine decarboxylase: psd (A3780_00780).

Further reactions:
* 1,2-Diacyl-sn-glycerol => Phosphatidate. ATP + 1,2-Diacyl-sn-glycerol <=> ADP + Phosphatidate (R02240, EC 2.7.1.107). Catalysed by diacylglycerol kinase (ATP): A3780_26225.
* Phosphatidylcholine => 1-Acyl-sn-glycero-3-phosphocholine. Phosphatidylcholine + H2O <=> 1-Acyl-sn-glycero-3-phosphocholine + Fatty acid (R01315, EC 3.1.1.4). Catalysed by phospholipase A1/A2: A3780_25670.
* Phosphatidylcholine => 2-Acyl-sn-glycero-3-phosphocholine. Phosphatidylcholine + H2O <=> 2-Acyl-sn-glycero-3-phosphocholine + Fatty acid (R01316, EC 3.1.1.32). Catalysed by phospholipase A1/A2: A3780_25670.
* sn-Glycero-3-phosphocholine => sn-Glycerol 3-phosphate + Choline. sn-Glycero-3-phosphocholine + H2O <=> Choline + sn-Glycerol 3-phosphate (R01030, EC 3.1.4.46). Catalysed by glycerophosphoryl diester phosphodiesterase: glpQ (A3780_15760), ugpQ (A3780_23160).
* sn-Glycerol 3-phosphate <=> Glycerone phosphate. sn-Glycerol 3-phosphate + NAD+ <=> Glycerone phosphate + NADH + H+ (R00842, EC 1.1.1.94). Catalysed by glycerol-3-phosphate dehydrogenase (NAD(P)+): A3780_24065.
* 1-Acyl-sn-glycerol 3-phosphate => Phosphatidate. Phosphatidate + CoA <=> 1-Acyl-sn-glycerol 3-phosphate + Acyl-CoA (R02241, EC 2.3.1.51). Catalysed by 1-acyl-sn-glycerol-3-phosphate acyltransferase: A3780_21100.
* sn-Glycerol 3-phosphate <=> Glycerone phosphate. sn-Glycerol 3-phosphate + NADP+ <=> Glycerone phosphate + NADPH + H+ (R00844, EC 1.1.1.94). Catalysed by glycerol-3-phosphate dehydrogenase (NAD(P)+): A3780_24065.
* sn-Glycerol 3-phosphate <=> Glycerone phosphate. sn-Glycerol 3-phosphate + FAD <=> Glycerone phosphate + FADH2 (R00848, EC 1.1.5.3). Catalysed by glycerol-3-phosphate dehydrogenase: A3780_15775, glpD (A3780_23080); glycerol-3-phosphate dehydrogenase subunit B: A3780_15780; glycerol-3-phosphate dehydrogenase subunit C: glpC (A3780_15785).
* sn-Glycerol 3-phosphate => 1-Acyl-sn-glycerol 3-phosphate. sn-Glycerol 3-phosphate + Acyl-CoA <=> 1-Acyl-sn-glycerol 3-phosphate + CoA (R00851, EC 2.3.1.15). Catalysed by glycerol-3-phosphate O-acyltransferase: A3780_26220.
* sn-Glycerol 3-phosphate => 1-Acyl-sn-glycerol 3-phosphate. Acyl phosphate + sn-Glycerol 3-phosphate <=> 1-Acyl-sn-glycerol 3-phosphate + Orthophosphate (R12241, EC 2.3.1.275). Catalysed by acyl phosphate:glycerol-3-phosphate acyltransferase: A3780_21365.
* Phosphatidylserine => 2-Acyl-sn-glycero-3-phosphoserine. Phosphatidylserine + H2O <=> 2-Acyl-sn-glycero-3-phosphoserine + Fatty acid (R04034, EC 3.1.1.32). Catalysed by phospholipase A1/A2: A3780_25670.
* Ethanolamine <=> Acetaldehyde. Ethanolamine <=> Acetaldehyde + Ammonia (R00749, EC 4.3.1.7). Catalysed by ethanolamine ammonia-lyase large subunit: A3780_04130; ethanolamine ammonia-lyase small subunit: A3780_04125.
* Phosphatidylethanolamine => 1-Acyl-sn-glycero-3-phosphoethanolamine. Phosphatidylethanolamine + H2O <=> 1-Acyl-sn-glycero-3-phosphoethanolamine + Fatty acid (R02053, EC 3.1.1.4). Catalysed by phospholipase A1/A2: A3780_25670.
* sn-Glycero-3-phosphoethanolamine => Ethanolamine + sn-Glycerol 3-phosphate. sn-Glycero-3-phosphoethanolamine + H2O <=> Ethanolamine + sn-Glycerol 3-phosphate (R01470, EC 3.1.4.46). Catalysed by glycerophosphoryl diester phosphodiesterase: glpQ, ugpQ.
* Phosphatidylethanolamine => 2-Acyl-sn-glycero-3-phosphoethanolamine. Phosphatidylethanolamine + H2O <=> 2-Acyl-sn-glycero-3-phosphoethanolamine + Fatty acid (R02054, EC 3.1.1.32). Catalysed by phospholipase A1/A2: A3780_25670.
* 2-Acyl-sn-glycero-3-phosphoethanolamine => Phosphatidylethanolamine. Acyl-[acyl-carrier protein] + 2-Acyl-sn-glycero-3-phosphoethanolamine <=> Acyl-carrier protein + Phosphatidylethanolamine (R04864, EC 2.3.1.40). Catalysed by acyl-[acyl-carrier-protein]-phospholipid O-acyltransferase / long-chain-fatty-acid--[acyl-carrier-protein] ligase: A3780_19480.
* CDP-diacylglycerol => Phosphatidate. CDP-diacylglycerol + H2O <=> CMP + Phosphatidate (R01797, EC 3.6.1.26). Catalysed by CDP-diacylglycerol pyrophosphatase: A3780_25220.
* CDP-diacylglycerol => Phosphatidylglycerophosphate. CDP-diacylglycerol + sn-Glycerol 3-phosphate <=> CMP + Phosphatidylglycerophosphate (R01801, EC 2.7.8.5). Catalysed by CDP-diacylglycerol---glycerol-3-phosphate 3-phosphatidyltransferase: A3780_14060.
* Phosphatidylglycerophosphate => Phosphatidylglycerol. Phosphatidylglycerophosphate + H2O <=> Phosphatidylglycerol + Orthophosphate (R02029, EC 3.1.3.27). Catalysed by phosphatidylglycerophosphatase A: A3780_04470; phosphatidylglycerophosphatase B: A3780_12195; phosphatidylglycerophosphatase C: A3780_17320.
* Phosphatidylglycerol => Cardiolipin. 2 Phosphatidylglycerol <=> Cardiolipin + Glycerol (R07390, EC 2.7.8.-). Catalysed by cardiolipin synthase A/B: A3780_07005, cls (A3780_12335).

Other genes on the map:
* A3780_25690: lysophospholipase [K01048; EC 3.1.1.5]

Compounds on the reference map, across all species:
Acyl-CoA; L-Serine; Acetaldehyde; sn-Glycerol 3-phosphate; Glycerone phosphate; Choline; Phosphatidylcholine; Ethanolamine; CDP-diacylglycerol; CDP-choline; Phosphatidylglycerol; Ethanolamine phosphate; Phosphatidylethanolamine; Phosphatidate; CDP-glycerol; CDP-ethanolamine; Choline phosphate; sn-Glycerol 1-phosphate; 1,2-Diacyl-sn-glycerol; sn-Glycero-3-phosphocholine; 1-Acyl-sn-glycerol 3-phosphate; 1-Phosphatidyl-D-myo-inositol; N-Methylethanolamine phosphate; sn-Glycero-3-phosphoethanolamine; Phosphatidyl-N-methylethanolamine; Acetylcholine; Phosphatidylserine; Acylglycerone phosphate; 1-Acylglycerophosphoinositol; L-Serine-phosphoethanolamine; Phosphatidylglycerophosphate; 2-Acyl-sn-glycerol 3-phosphate; 1-Acyl-sn-glycero-3-phosphocholine; 2-Acyl-sn-glycero-3-phosphocholine; Phosphatidyl-N-dimethylethanolamine; 1-Acyl-sn-glycero-3-phosphoethanolamine; 3-(O-Geranylgeranyl)-sn-glycerol 1-phosphate; 2,3-Bis-(O-geranylgeranyl)-sn-glycerol 1-phosphate; 2-Acyl-sn-glycero-3-phosphoethanolamine; 2-Acyl-sn-glycero-3-phosphoserine; Aminoacyl-phosphatidylglycerol; Cardiolipin; Triethanolamine; Diethanolamine; Phosphodimethylethanolamine; CDP-2,3-bis-(O-geranylgeranyl)-sn-glycerol; 1-Acyl-sn-glycero-3-phosphoserine; 1-Acyl-sn-glycero-3-phosphoglycerol; Monolysocardiolipin; Diacylglycerylhomoserine; Diacylglyceryl-N,N,N-trimethylhomoserine; 2,3-Bis-(O-geranylgeranyl)-sn-glycero-1-phospho-L-serine; 2,3-Bis-(O-phytanyl)-sn-glycerol 1-phosphate; Heptaprenylglyceryl phosphate; Heptaprenylglycerol; Diacetylheptaprenylglycerol

Name of this pathway: Glycerophospholipid metabolism - Kosakonia radicincitans
KEGG pathway krd00564
Class: Metabolism > Lipid metabolism

Modules complete in this genome:
* Phosphatidylethanolamine (PE) biosynthesis, PA => PS => PE (M00093)

Related pathways:
* Glycolysis / Gluconeogenesis; Glycine, serine and threonine metabolism; Glycerolipid metabolism; Inositol phosphate metabolism; Ether lipid metabolism; Pyruvate metabolism
